Capsule polysaccharide biosynthesis in Streptococcus salivarius K12

Class: Capsule biogenesis. Proteins placed by automatic annotation (unreviewed entries).

Member: non-specific protein-tyrosine kinase (EC 2.7.10.2). Genes: RSSL_00178 (J7TYC7)
  L-tyrosyl-[protein] + ATP = O-phospho-L-tyrosyl-[protein] + ADP + H(+) [RHEA:10596]
Member: protein-tyrosine-phosphatase (EC 3.1.3.48). Genes: RSSL_00176 (J7TI84)
  O-phospho-L-tyrosyl-[protein] + H2O = L-tyrosyl-[protein] + phosphate [RHEA:10684]
Other members. Genes: RSSL_00177 (J7SIM6), RSSL_00653 (J7T4Z6)
